Gut microbiome atlas model msp_0064: Purine metabolism
Organism: unclassified Bacteroidales [Alistipes] sp. CAG:435 (metagenomic species pangenome msp_0064)
63 reactions.
The model file names no subsystems; reactions are grouped by the subsystem or pathway that their identifiers have in BiGG, VMH, KEGG or MetaCyc, so a group may be only a fragment of its pathway.

1. ATP pyrophosphate-lyase (cyclizing) (rxn00065), EC 4.6.1.1
   ATP → PPi + cAMP  (cytosol)

2. Adenosine 3',5'-phosphate 5'-nucleotidohydrolase (rxn00140), EC 3.1.4.17
   H2O + cAMP → AMP  (cytosol)

3. ATP:AMP phosphotransferase (rxn00097), EC 2.7.4.3
   ATP + AMP ⇌ 2 ADP  (cytosol)

4. AMP phosphoribohydrolase (rxn00131), EC 3.2.2.4
   H2O + AMP ⇌ ribose-5-phosphate + Adenine  (cytosol)

5. AMP:pyrophosphate phosphoribosyltransferase (rxn00139), EC 2.4.2.7, 2.4.2.8
   PRPP + Adenine → PPi + AMP  (cytosol)

6. Adenine aminohydrolase (rxn00926), EC 3.5.4.2
   H2O + H+ + Adenine → NH3 + HYXN  (cytosol)

7. IMP:pyrophosphate phosphoribosyltransferase (rxn00836), EC 2.4.2.8
   PRPP + HYXN → PPi + IMP  (cytosol)

8. Inosine 5'-monophosphate phosphohydrolase (rxn00831), EC 3.1.3.5, 3.1.3.5
   H2O + IMP → Phosphate + H+ + Inosine  (cytosol)

9. inosine:orthophosphate ribosyltransferase (rxn01358), EC 2.4.2.1, 2.4.2.15
   Phosphate + H+ + Inosine ⇌ HYXN + Ribose 1-phosphate  (cytosol)

10. Xanthine:NAD+ oxidoreductase (rxn01297), EC 1.17.1.4, 1.1.1.204
   H2O + NAD + HYXN ⇌ NADH + H+ + XAN  (cytosol)

11. xanthine:NAD+ oxidoreductase (rxn01522), EC 1.17.1.4, 1.1.1.204
   H2O + NAD + XAN → NADH + H+ + Urate  (cytosol)

12. XMP:pyrophosphate phosphoribosyltransferase (rxn01544), EC 2.4.2.22, 2.4.2.8
   PRPP + XAN → PPi + XMP  (cytosol)

13. IMP:NAD+ oxidoreductase (rxn00834), EC 1.1.1.205
   H2O + NAD + IMP ⇌ NADH + H+ + XMP  (cytosol)

14. Xanthosine-5'-phosphate:ammonia ligase (AMP-forming) (rxn00916), EC 6.3.4.1, 6.3.5.2
   ATP + NH3 + XMP ⇌ PPi + AMP + H+ + GMP  (cytosol)

15. ATP:(d)GMP phosphotransferase (rxn00239), EC 2.7.4.8
   ATP + GMP ⇌ ADP + GDP  (cytosol)

16. Guanosine 5'-monophosphate phosphohydrolase (rxn00913), EC 3.1.3.5, 3.1.3.5
   H2O + GMP → Phosphate + H+ + Guanosine  (cytosol)

17. guanosine:orthophosphate ribosyltransferase (rxn01548), EC 2.4.2.1, 2.4.2.15
   Phosphate + H+ + Guanosine ⇌ Guanine + Ribose 1-phosphate  (cytosol)

18. GMP:pyrophosphate phosphoribosyltransferase (rxn00915), EC 2.4.2.7, 2.4.2.8, 2.4.2.22
   PRPP + Guanine → PPi + GMP  (cytosol)

19. Guanine aminohydrolase (rxn01225), EC 3.5.4.3
   H2O + H+ + Guanine → NH3 + XAN  (cytosol)

20. Xanthosine:orthophosphate ribosyltransferase (rxn01649), EC 2.4.2.1
   Phosphate + H+ + Xanthosine ⇌ XAN + Ribose 1-phosphate  (cytosol)

21. Adenosine:orthophosphate ribosyltransferase (rxn01138), EC 2.4.2.1
   Phosphate + H+ + Adenosine ⇌ Adenine + Ribose 1-phosphate  (cytosol)

22. Deoxyadenosine:orthophosphate ribosyltransferase (rxn01859), EC 2.4.2.1, 2.4.2.4
   Phosphate + H+ + Deoxyadenosine ⇌ Adenine + deoxyribose-1-phosphate  (cytosol)

23. Deoxyguanosine:orthophosphate ribosyltransferase (rxn01446), EC 2.4.2.1, 2.4.2.4
   Phosphate + H+ + Deoxyguanosine ⇌ Guanine + deoxyribose-1-phosphate  (cytosol)

24. Deoxyinosine:orthophosphate ribosyltransferase (rxn01985), EC 2.4.2.1, 2.4.2.4
   Phosphate + H+ + Deoxyinosine ⇌ HYXN + deoxyribose-1-phosphate  (cytosol)

25. Xanthosine-5'-phosphate:L-glutamine amido-ligase (AMP-forming) (rxn00917), EC 6.3.5.2
   H2O + ATP + L-Glutamine + XMP → PPi + AMP + L-Glutamate + H+ + GMP  (cytosol)

26. Xanthosine 5'-phosphate phosphohydrolase (rxn01961), EC 3.1.3.5, 3.1.3.5
   H2O + XMP → Phosphate + H+ + Xanthosine  (cytosol)

27. IMP 1,2-hydrolase (decyclizing) (rxn00832), EC 3.5.4.10
   H2O + IMP ⇌ FAICAR  (cytosol)

28. IMP:L-aspartate ligase (GDP-forming) (rxn00838), EC 6.3.4.4
   GTP + L-Aspartate + IMP ⇌ Phosphate + GDP + 2 H+ + Adenylosuccinate  (cytosol)

29. N6-(1,2-Dicarboxyethyl)AMP AMP-lyase (rxn00800), EC 4.3.2.2
   Adenylosuccinate ⇌ AMP + Fumarate  (cytosol)

30. 1-(5'-Phosphoribosyl)-5-amino-4-(N-succinocarboxamide)-imidazole (rxn03136), EC 4.3.2.2
   SAICAR ⇌ Fumarate + AICAR  (cytosol)

31. 10-Formyltetrahydrofolate:5'-phosphoribosyl-5-amino-4- (rxn03137), EC 2.1.2.3
   10-Formyltetrahydrofolate + AICAR → Tetrahydrofolate + FAICAR  (cytosol)

32. Adenosine 5'-monophosphate phosphohydrolase (rxn00132), EC 3.1.3.5, 3.1.3.5
   H2O + AMP → Phosphate + H+ + Adenosine  (cytosol)

33. ATP:adenosine 5'-phosphotransferase (rxn00134), EC 2.7.1.20, 2.7.1.74
   ATP + Adenosine → ADP + AMP  (cytosol)

34. P1,P4-Bis(5'-adenosyl) tetraphosphate nucleotidohydrolase (rxn00133), EC 3.6.1.17
   H2O + AppppA → ATP + AMP  (cytosol)

35. Guanosine 5'-triphosphate pyrophosphohydrolase (rxn00301), EC 3.6.1.8, 3.6.1.19
   H2O + GTP → PPi + GMP  (cytosol)

36. ATP:GTP 3'-pyrophosphotransferase (rxn00303), EC 2.7.6.5
   ATP + GTP → AMP + Guanosine 5'-triphosphate,3'-diphosphate  (cytosol)

37. Guanosine 3'-diphosphate 5'-triphosphate 5'-phosphohydrolase (rxn02449), EC 3.6.1.11, 3.6.1.40
   H2O + Guanosine 5'-triphosphate,3'-diphosphate → Phosphate + H+ + Guanosine 3',5'-bis(diphosphate)  (cytosol)

38. GTP:pyruvate O2-phosphotransferase (rxn00304), EC 2.7.1.40
   GDP + Phosphoenolpyruvate → Pyruvate + GTP  (cytosol)

39. GTP pyrophosphate-lyase (cyclizing) (rxn00307), EC 4.6.1.1, 4.6.1.2
   GTP → PPi + cGMP  (cytosol)

40. ATP:sulfate adenylyltransferase (rxn00379), EC 2.7.7.4
   ATP + Sulfate + H+ → PPi + APS  (cytosol)

41. Inosine 5'-triphosphate pyrophosphohydrolase (rxn00514), EC 3.6.1.8, 3.6.1.19
   H2O + ITP → PPi + IMP  (cytosol)

42. ADPribose ribophosphohydrolase (rxn00775), EC 3.6.1.13
   H2O + ADPribose → AMP + ribose-5-phosphate  (cytosol)

43. 5-Phosphoribosylamine:pyrophosphate phosphoribosyltransferase (rxn00790), EC 2.4.2.14
   H2O + L-Glutamine + PRPP → PPi + L-Glutamate + 5-Phosphoribosylamine  (cytosol)

44. 5-Phospho-D-ribosylamine:glycine ligase (ADP-forming) (rxn02895), EC 6.3.4.13
   ATP + Glycine + 5-Phosphoribosylamine → ADP + Phosphate + H+ + GAR  (cytosol)

45. 10-Formyltetrahydrofolate:5'-phosphoribosylglycinamide (rxn03004), EC 2.1.2.2
   10-Formyltetrahydrofolate + GAR → H+ + Tetrahydrofolate + N-Formyl-GAR  (cytosol)

46. 5'-Phosphoribosylformylglycinamide:L-glutamine amido-ligase (rxn03084), EC 6.3.5.3
   H2O + ATP + L-Glutamine + N-Formyl-GAR → ADP + Phosphate + L-Glutamate + H+ + 5'-Phosphoribosylformylglycinamidine  (cytosol)

47. 2-(Formamido)-N1-(5-phosphoribosyl)acetamidine cyclo-ligase (rxn02937), EC 6.3.3.1
   ATP + 5'-Phosphoribosylformylglycinamidine ⇌ ADP + Phosphate + H+ + AIR  (cytosol)

48. XTP pyrophosphohydrolase (rxn01962), EC 3.6.1.19
   H2O + XTP → PPi + XMP  (cytosol)

49. 2'-Deoxyinosine-5'-triphosphate pyrophosphohydrolase (rxn02518), EC 3.6.1.19
   H2O + dITP → PPi + dIMP  (cytosol)

50. 2',3'-Cyclic AMP 3'-nucleotidohydrolase (rxn02521), EC 3.1.4.16
   H2O + 2',3'-Cyclic AMP → 3'-AMP  (cytosol)

51. 3'-Adenosine monophosphate phosphohydrolase (rxn01139), EC 3.1.3.6
   H2O + 3'-AMP → Phosphate + H+ + Adenosine  (cytosol)

52. 1-(5'-Phosphoribosyl)-5-amino-4-imidazolecarboxamide:pyrophosphate (rxn03039), EC 2.4.2.7
   PRPP + 5-Amino-4-imidazolecarboxyamide → PPi + AICAR  (cytosol)

53. 1-(5-Phosphoribosyl)-5-amino-4-carboxyimidazole:L-aspartate ligase (rxn03147), EC 6.3.2.6
   ATP + L-Aspartate + 5'-Phosphoribosyl-4-carboxy-5-aminoimidazole → ADP + Phosphate + 2 H+ + SAICAR  (cytosol)

54. 2',3'-Cyclic GMP 3'-nucleotidohydrolase (rxn03483), EC 3.1.4.16
   H2O + 2',3'-Cyclic GMP → Gp  (cytosol)

55. Guanosine 3'-phosphate phosphohydrolase (rxn01549), EC 3.1.3.6
   H2O + Gp → Phosphate + H+ + Guanosine  (cytosol)

56. 5-carboxyamino-1-(5-phospho-D-ribosyl)imidazole carboxymutase (rxn05115), EC 5.4.99.18
   5'-Phosphoribosyl-4-carboxy-5-aminoimidazole → H+ + 5-phosphoribosyl-5-carboxyaminoimidazole  (cytosol)

57. Ribonucleotide reductase: GDP (rxn05233), EC 1.17.4.1
   GDP + trdrd → H2O + dGDP + trdox  (cytosol)

58. dATP:pyruvate O2-phosphotransferase (rxn01354), EC 2.7.1.40
   Phosphoenolpyruvate + dGDP → Pyruvate + dGTP  (cytosol)

59. 2'-Deoxyguanosine 5'-triphosphate pyrophosphohydrolase (rxn01351), EC 3.6.1.19
   H2O + dGTP → PPi + dGMP  (cytosol)

60. 2'-Deoxyguanosine 5'-monophosphate phosphohydrolase (rxn01445), EC 3.1.3.5, 3.1.3.5
   H2O + dGMP → Phosphate + H+ + Deoxyguanosine  (cytosol)

61. dGTP triphosphohydrolase (rxn01352), EC 3.1.5.1
   H+ + Deoxyguanosine + Triphosphate → H2O + dGTP  (cytosol)

62. ATP:(d)GMP phosphotransferase (rxn01509), EC 2.7.4.12, 2.7.4.8
   ATP + dGMP ⇌ ADP + dGDP  (cytosol)

63. Ribonucleotide reductase: GTP (rxn05234), EC 1.17.4.2
   GTP + trdrd → H2O + dGTP + trdox  (cytosol)